Solute transport > channels > anion channel (SLAC)
Lupinus albus, MapMan bin assignment (PLAZA 5.0)

Identifier: 24.3.10
Parent bin: Solute transport > channels

Genes assigned to this bin (6):
Lalb_Chr01g0005751, Lalb_Chr02g0141331, Lalb_Chr03g0028621, Lalb_Chr03g0035131, Lalb_Chr05g0225231, Lalb_Chr19g0130401
